Organism: Entomomonas moraniae. Proteins placed by automatic annotation (unreviewed entries).

Member: D-glycero-beta-D-manno-heptose-7-phosphate kinase (EC 2.7.1.167); D-glycero-beta-D-manno-heptose 1-phosphate adenylyltransferase (EC 2.7.7.70). Genes: hldE (DM558_04265, A0A3S9XC96)
  D-glycero-beta-D-manno-heptose 7-phosphate + ATP = D-glycero-beta-D-manno-heptose 1,7-bisphosphate + ADP + H(+) [RHEA:27473]
  D-glycero-beta-D-manno-heptose 1-phosphate + ATP + H(+) = ADP-D-glycero-beta-D-manno-heptose + diphosphate [RHEA:27465]
Member: lipid IVA 3-deoxy-D-manno-octulosonic acid transferase (EC 2.4.99.12). Genes: DM558_14370 (A0A3Q9JMD0)
  lipid IVA (E. coli) + CMP-3-deoxy-beta-D-manno-octulosonate = alpha-Kdo-(2->6)-lipid IVA (E. coli) + CMP + H(+) [RHEA:28066]
Other members. Genes: rfaP (DM558_11345, A0A3Q9JLY0)

Pathway: LPS core biosynthesis (bacterial outer membrane biogenesis) in Entomomonas moraniae.
